Tetrahydrofolate biosynthesis in Brachyspira hyodysenteriae WA1

Class: Cofactor biosynthesis. Proteins placed by automatic annotation (unreviewed entries).

Sub-pathway: 5,6,7,8-tetrahydrofolate from 7,8-dihydrofolate
Step 1 of 1: dihydrofolate reductase (EC 1.5.1.3). Genes: folA (BHWA1_00172, A0A3B6V811)
  (6S)-5,6,7,8-tetrahydrofolate + NADP(+) = 7,8-dihydrofolate + NADPH + H(+) [RHEA:15009]
